Organism: Quercus lobata
Source: MapMan bin assignment (PLAZA 5.0)

Genes assigned to this bin (2):
- LOC115959055 (dolichol-phosphate mannose synthase subunit 3-like)
- LOC115977415 (dolichol-phosphate mannose synthase subunit 3-like)

MapMan bin: Protein modification > glycosylation > N-linked glycosylation > DPMS dolichol-phosphate-mannose synthase complex > membrane-anchor component DPMS3
Identifier: 18.1.1.2.3
Parent bin: Protein modification > glycosylation > N-linked glycosylation > DPMS dolichol-phosphate-mannose synthase complex
